A KEGG organism pathway
Organism: Methanospirillum hungatei (Prokaryotes > Archaea > Methanobacteriota > Methanospirillum)
Projected from a reference pathway through KEGG orthologs, so not all of it need apply to this organism.

Genes
  Mhun_2230: protein translocase subunit secY/sec61 alpha [K03076]
  Mhun_3176: SecD/SecF/SecDF export membrane protein [K03072]
  Mhun_3177: protein translocase subunit secF [K03074]
  Mhun_3023: signal recognition particle subunit FFH/SRP54 (srp54) [K03106; EC 3.6.5.4]
  ffs (Mhun_R0044): SRP RNA; RNA component of signal recognition particle [K01983]
  Mhun_3022: signal recognition particle-docking protein FtsY [K03110]
  Mhun_0659: protein translocase subunit secE/sec61 gamma [K07342]
  Mhun_2483: signal recognition particle, subunit SRP19 (srp19) [K03105]
  Mhun_2411: peptidase S26B, signal peptidase [K13280; EC 3.4.21.89]

This pathway is Protein export - Methanospirillum hungatei.
KEGG pathway mhu03060
Class: Genetic Information Processing > Folding, sorting and degradation
